Organism: Arachis hypogaea

Inferred computationally, by protein orthology, from the curated rice pathway; names of forms and residue numbers follow that pathway's proteins.

Steps, following the curated links (steps without a link are placed after those that make their inputs):

Step 1: genistein+dimethylallyl-PP->lupiwighteone+diphosphate
genistein + DMAPP -> lupiwighteone + PPi
Takes place in: cytosol
Where:
  DMAPP = prenyl diphosphate
Followed by: step 2, step 3

Step 2: genistein+dimethylallyl-PP->isowighteone+diphosphate
genistein + DMAPP -> isowighteone + PPi
Takes place in: cytosol
Followed by: step 3

Step 3: genistein+dimethylallyl-PP->wighteone+diphosphate
genistein + DMAPP -> wighteone + PPi
Takes place in: cytosol

Step 4: 2'-hydroxygenistein+dimethylallyl-PP->luteone+diphosphate
2'-hydroxygenistein + DMAPP -> luteone + PPi
Takes place in: cytosol

Step 5: 2'-hydroxygenistein+dimethylallyl-PP->phaseoluteone+diphosphate
2'-hydroxygenistein + DMAPP -> phaseoluteone + PPi
Takes place in: cytosol

Pathway: Wighteone and luteone biosynthesis
Plant Reactome R-AHY-1119472; GO: flavonoid phytoalexin biosynthetic process (GO:0009716)

Parent pathway: Secondary metabolism